EMBL GEMs Actinomyces urinae Marseille P2225: Amino Acid Metabolism
Organism: Actinomyces urinae Marseille P2225
3 reactions and 2 genes.
The model file names no subsystems; reactions are grouped by the subsystem or pathway that their identifiers have in BiGG, VMH, KEGG or MetaCyc, so a group may be only a fragment of its pathway.

reaction | equation | compartment | EC | gene rule | PMID
Pyridoxal-5-phosphate synthase | Glyceraldehyde 3-phosphate + L-Glutamine + Alpha-D-Ribose 5-phosphate -> L-Glutamate + H+ + 3 H2O + Phosphate + Pyridoxal 5'-phosphate | cytosol | - | - | -
Ornithine transacetylase | N2-Acetyl-L-ornithine + L-Glutamate <-> N-Acetyl-L-glutamate + Ornithine | cytosol | 2.3.1.35 | WP_072340457.1 | -
PUTA3 | L-Glutamate 5-semialdehyde + H2O + NAD+ -> L-Glutamate + 2 H+ + NADH | cytosol | 1.2.1.88 | WP_072344194.1 | -